A KEGG organism pathway
Organism: Misgurnus anguillicaudatus (oriental weatherfish) (Eukaryotes > Animals > Fishes > Cypriniformes)
The steps and any description are KEGG's general ones. This genome's genes are matched to them by orthology.

Interactions and regulation (reference wiring, genes placed by orthology):
* Key: -> activation, -| inhibition, => induced expression, =| repressed expression, --- binding, -+- dissociation, ..> indirect effect, -/- lost interaction, ... state change.
* elf1/elf2a/elf2b => casp7/casp21
* prdx4 -| xiap
* xiap -| casp7/casp21; traf4b/traf4a
* casp7/casp21 -| btf3l4/btf3; lmnl3/lmnb1/lmnb2; eif5/129416254 [EIF5]; parp1
* traf4b/traf4a -> map3k5/si:ch211-1i11.3
* map3k5/si:ch211-1i11.3 -> mapk8a group (mapk8a, mapk8b, mapk9, mapk10) (indirect effect)
* mapk8a group -> jun/june (phosphorylation)
* jun/june => dusp10
* dusp10 -| mapk8a group
* eif2ak3 -> atf4b/atf4a
* atf4b/atf4a -| xiap (repression)
* 129416057 [HTRA2] -| xiap
* 129449989 [CASP8]/129449990 [CASP8]/141349129 [CASP8] -> casp7/casp21
* egfra/129426034 [EGFR] -> kras/zgc:55558
* kras/zgc:55558 -> braf
* braf -> mapk3/mapk1
* the complex of stk3 + sav1 + lats2/lats1 -| xiap (repression)
* atm -> tp63
* atr/129442414 [ATR] -> tp63
* traf6 -> the complex of tab2 + map3k7
* map3k7 -> map2k7 (phosphorylation)
* map2k7 -> mapk8a group (phosphorylation)

Genes:
* btf3l4 (129428228): nascent polypeptide-associated complex subunit beta [K01527]
* btf3 (129440346): nascent polypeptide-associated complex subunit beta [K01527]
* apaf1 (129432365): apoptotic protease-activating factor [K02084]
* bokb (129442348): Bcl-2-related ovarian killer protein [K02561]
* boka (129450986): Bcl-2-related ovarian killer protein [K02561]
* traf6 (129447218): TNF receptor-associated factor 6 isoform X1 [K03175; EC 2.3.2.27]
* 129416254: translation initiation factor 5 [K03262]
* eif5 (129428984): translation initiation factor 5 [K03262]
* prdx4 (129439499): peroxiredoxin 2/4 [K03386; EC 1.11.1.24]
* 129426034: epidermal growth factor receptor-like [K04361; EC 2.7.10.1]
* egfra (129442582): epidermal growth factor receptor [K04361; EC 2.7.10.1]
* braf (129431878): serine/threonine-protein kinase B-raf isoform X1 [K04365; EC 2.7.11.1]
* mapk3 (129436222): mitogen-activated protein kinase 3 [K04371; EC 2.7.11.24]
* mapk1 (129439715): mitogen-activated protein kinase 1 isoform X1 [K04371; EC 2.7.11.24]
* atf4b (129436448): activating transcription factor 4b [K04374]
* atf4a (129450672): cyclic AMP-dependent transcription factor ATF-4 [K04374]
* casp7 (129420863): caspase 7 [K04397; EC 3.4.22.60]
* casp21 (129423938): caspase 7 [K04397; EC 3.4.22.60]
* 129449989: caspase-8-like isoform X1 [K04398; EC 3.4.22.61]
* 129449990: caspase-8 isoform X1 [K04398; EC 3.4.22.61]
* 141349129: caspase-8-like isoform X1 [K04398; EC 3.4.22.61]
* tab2 (141350535): TAK1-binding protein 2 [K04404]
* stk3 (129454686): serine/threonine-protein kinase 3 [K04412]
* si:ch211-1i11.3 (129448419): mitogen-activated protein kinase kinase kinase 5 [K04426; EC 2.7.11.25]
* map3k5 (141350520): mitogen-activated protein kinase kinase kinase 5 [K04426; EC 2.7.11.25]
* map3k7 (129429244): mitogen-activated protein kinase kinase kinase 7 isoform X1 [K04427; EC 2.7.11.25]
* map2k7 (129444208): dual specificity mitogen-activated protein kinase kinase 7 isoform X1 [K04431; EC 2.7.12.2]
* mapk8a (129415382): mitogen-activated protein kinase 8 isoform X1 [K04440; EC 2.7.11.24]
* mapk8b (129420763): mitogen-activated protein kinase 8 isoform X1 [K04440; EC 2.7.11.24]
* mapk9 (129423474): mitogen-activated protein kinase 9 isoform X1 [K04440; EC 2.7.11.24]
* mapk10 (129423715): mitogen-activated protein kinase 10 isoform X1 [K04440; EC 2.7.11.24]
* jun (129429389): transcription factor AP-1 [K04448]
* june (129439457): junE proto-oncogene, AP-1 transcription factor subunit [K04448]
* xiap (129422959): E3 ubiquitin-protein ligase XIAP isoform X2 [K04725; EC 2.3.2.27]
* aifm1 (129439934): apoptosis-inducing factor 1 [K04727; EC 1.-.-.-]
* atm (129437460): LOW QUALITY PROTEIN: serine-protein kinase ATM [K04728; EC 2.7.11.1]
* tspo (129450555): translocator protein [K05770]
* mfn2 (129414242): mitofusin-2 [K06030; EC 3.6.5.-]
* 129442414: serine/threonine-protein kinase ATR-like [K06640; EC 2.7.11.1]
* atr (129442430): serine/threonine-protein kinase ATR-like [K06640; EC 2.7.11.1]
* lmnl3 (129431347): lamin B [K07611]
* lmnb1 (129446085): lamin B [K07611]
* lmnb2 (129453348): lamin B [K07611]
* kras (129433080): GTPase KRas isoform X1 [K07827]
* zgc:55558 (129436261): GTPase KRas [K07827]
* rhot1a (129436216): mitochondrial Rho GTPase 1-A isoform X1 [K07870; EC 3.6.5.-]
* 129416057: HtrA serine peptidase 2 [K08669; EC 3.4.21.108]
* cycsb (129451057): cytochrome c [K08738]
* lats2 (129451518): serine/threonine-protein kinase LATS2 isoform X1 [K08791; EC 2.7.11.1]
* lats1 (141350510): serine/threonine-protein kinase LATS1/2 [K08791; EC 2.7.11.1]
* eif2ak3 (129415885): eukaryotic translation initiation factor 2-alpha kinase 3 [K08860; EC 2.7.11.1]
* elf1 (129422246): ETS-related transcription factor Elf-1 isoform X1 [K09428]
* elf2a (129422330): ETS-related transcription factor Elf-2a isoform X1 [K09428]
* elf2b (129444844): ETS-related transcription factor Elf-2b isoform X1 [K09428]
* traf4b (129423426): TNF receptor-associated factor 4 [K09848]
* traf4a (129437810): TNF receptor-associated factor 4 [K09848]
* tp63 (129451234): LOW QUALITY PROTEIN: tumor protein 63 [K10149]
* birc6 (129418073): baculoviral IAP repeat-containing protein 6 (apollon) [K10586; EC 2.3.2.23]
* sav1 (129416228): scaffold protein salvador [K16686]
* 129413921: dynamin-1-like protein isoform X1 [K17065; EC 3.6.5.5]
* dnm1l (129433955): dynamin-1-like protein isoform X1 [K17065; EC 3.6.5.5]
* dusp10 (129429148): dual specificity protein phosphatase 10 [K20216; EC 3.1.3.16, 3.1.3.48]
* parp1 (129428994): LOW QUALITY PROTEIN: poly [ADP-ribose] polymerase 1 [K24070; EC 2.4.2.30]

This pathway is Apoptosis - fly - Misgurnus anguillicaudatus (oriental weatherfish).
KEGG pathway manu04214
Class: Cellular Processes > Cell growth and death

Apoptosis, or programmed cell death, is a critical factor in homeostasis in all multicellular organisms, playing a crucial role in removing excess unwanted cells without stimulation of an immune response. Caspases are the central components of the apoptotic response. In Drosophila, Dark promotes activation of the initiator caspase Dronc. Drosophila inhibitor of apoptosis protein 1 (DIAP1) inhibits Dronc and the effector caspases Drice and Dcp-1. RHG family proteins such as Rpr, Hid, Grim, Sickle, and Jafrac-2 promote cell death, in part by disrupting DIAP1's ability to inhibit caspase activity. Proapoptotic proteins such as caspases and RHG proteins are regulated through multiple pathways. The Drosophila steroid hormone ecdysone mediates cell death by controling the up-regulation of a number of proapoptotic genes. Cytotoxic stress such as DNA damage can activate P53, which in turn induces the expression of RHG genes. Eiger can initiate cell death through an IAP-sensitive cell death pathway via JNK signaling. Hid, a member of the RHG family, is negatively regulated by the epidermal growth factor (EGF) receptor-dependent survival signaling and positively regulated by the tumor suppressors Hippo, Salvador, and Warts.
